GSPT1
Organism: Homo sapiens
Evidence: text mining, prediction, high-throughput screens or automatic expansion of pathway diagrams; not curated as such by hand
Identifier: P15170
Protein name: Eukaryotic peptide chain release factor GTP-binding subunit ERF3A

Text-mined or predicted regulation:
1. Transcription factors without a cited paper, each regulates transcription of GSPT1: CEBPA, CTCF, EGR1, FOXA1, FOXP1, GATA3, HNF4A, MITF, SPI1 [PAZAR, DoRothEA confidence D]; E2F4, STAT1 [ARACNe-GTEx, PAZAR, DoRothEA confidence D]; ELF1, FOSL2, JUND, SIX5 [ENCODE-proximal]; ETS1 [ENCODE-proximal, PAZAR, DoRothEA confidence D]; GLYR1, THAP11 [ReMap, DoRothEA confidence D]